AGORA2 Brevibacterium linens BL2: Tryptophan metabolism
Organism: Brevibacterium linens BL2
13 reactions and 25 genes.

- 2 Acetyl-CoA <-> Acetoacetyl-CoA + CoA in the cytosol. Acetyl Coenzyme A C-Acetyltransferase (EC 2.3.1.9), encoded by g.878.peg.991 or (g.878.peg.969 or g.878.peg.1750 or g.878.peg.3969 or g.878.peg.3711 or g.878.peg.3371) or (g.878.peg.3465 or g.878.peg.1750 or g.878.peg.969 or g.878.peg.3711).
- chorismate + L-glutamine -> anthranilate + L-glutamate + H+ + Pyruvate in the cytosol. anthranilate synthase (EC 4.1.3.27), encoded by 321955.4.120_1.peg or 321955.4.3308_2.peg.
- anthranilate + 5-Phospho-alpha-D-ribose 1-diphosphate -> Diphosphate + N-(5-Phospho-D-ribosyl)anthranilate in the cytosol. anthranilate phosphoribosyltransferase (EC 2.4.2.18), encoded by 321955.4.3116_5.peg.
- N-(5-Phospho-D-ribosyl)anthranilate <-> 1-(2-Carboxyphenylamino)-1-deoxy-D-ribulose 5-phosphate in the cytosol. phosphoribosylanthranilate isomerase (EC 5.3.1.24), encoded by 321955.4.3533_7.peg.
- 1-(2-Carboxyphenylamino)-1-deoxy-D-ribulose 5-phosphate + H+ -> C-(3-Indolyl)-glycerol 3-phosphate + CO2 + H2O in the cytosol. indole-3-glycerol-phosphate synthase (EC 4.1.1.48), encoded by 321955.4.117_9.peg.
- C-(3-Indolyl)-glycerol 3-phosphate + L-serine -> Glyceraldehyde 3-phosphate + H2O + L-tryptophan in the cytosol. tryptophan synthase (indoleglycerol phosphate) (EC 4.2.1.20), encoded by 321955.4.115_10.peg or 321955.4.116_11.peg.
- H+ + L-tryptophan -> CO2 + Tryptamine in the cytosol. L-Tryptophan Decarboxy-Lyase (EC 4.1.1.28), encoded by g.878.peg.1592.
- O2 + L-tryptophan -> N-formyl-L-kynurenine in the cytosol. L-Tryptophan:Oxygen 2, 3-Oxidoreductase (Decyclizing) (EC 1.13.11.11, 1.13.11.52), encoded by g.878.peg.3241 or g.878.peg.3241.
- 2-Oxoglutarate + L-tryptophan <-> L-glutamate + Indolepyruvate in the cytosol. tryptophan transaminase (EC 2.6.1.27), encoded by 321955.4.peg.659 or 321955.4.peg.1696 or 321955.4.peg.3537.
- C-(3-Indolyl)-glycerol 3-phosphate -> Glyceraldehyde 3-phosphate + Indole in the cytosol. tryptophan synthase (indoleglycerol phosphate) (EC 4.1.2.8, 4.2.1.20), encoded by 321955.3.peg.1107 or 321955.3.peg.1108.
- Indole + L-serine -> H2O + L-tryptophan in the cytosol. tryptophan synthase (indole) (EC 4.2.1.122, 4.2.1.20), encoded by 321955.3.peg.1107 or 321955.3.peg.1108.
- chorismate + Ammonium -> anthranilate + H2O + H+ + Pyruvate in the cytosol. anthranilate synthase 2 (EC 4.1.3.27), encoded by 321955.3.peg.1112 or 321955.3.peg.3752 or 321955.3.peg.728.
- H2O + 3-hydroxy-L-kynurenine -> 3-hydroxyanthranilate + L-alanine in the cytosol. 3-Hydroxy-L-Kynurenine Hydrolase (EC 3.7.1.3), encoded by g.878.peg.2826.